EMBL GEMs Paraburkholderia caballeronis TNe 841: Fatty Acid Degradation
Organism: Paraburkholderia caballeronis TNe 841
3 reactions and 7 genes.
The model file names no subsystems; reactions are grouped by the subsystem or pathway that their identifiers have in BiGG, VMH, KEGG or MetaCyc, so a group may be only a fragment of its pathway.

1. Acyl-CoA dehydrogenase (butanoyl-CoA) (ACOAD1), EC 1.3.99.2
   Crotonoyl-CoA + H+ + NADH => Butanoyl-CoA + NAD+  (cytosol)
   Genes: WP_090547343.1 or WP_090547777.1 or WP_090550858.1 or WP_090552503.1

2. Acyl-CoA dehydrogenase (hexanoyl-CoA) (ACOAD2), EC 1.3.1.44
   H+ + Trans-Hex-2-enoyl-CoA + NADH => Hexanoyl-CoA (n-C6:0CoA) + NAD+  (cytosol)
   Genes: WP_090547343.1 or WP_090550858.1 or WP_090552503.1

3. Fatty acid  CoA ligase  tetradecanoate (FACOAL140)
   ATP + CoA + Tetradecanoate (n-C14:0) => AMP + Diphosphate + Tetradecanoyl-CoA (n-C14:0CoA)  (cytosol)
   Genes: WP_090541540.1 or WP_090544241.1 or WP_090544790.1